A KEGG organism pathway
Organism: Shigella sonnei Ss046 (Prokaryotes > Bacteria > Enterobacteria > Shigella)
Derived from the reference map by orthology, which does not show that the pathway is active here.

## Reactions
* L-Alanine <=> D-Alanine (R00401, EC 5.1.1.1). Catalysed by alanine racemase: dadX (SSON_1182), alr (SSON_4233).
* D-Alanine => D-Alanyl-D-alanine. ATP + 2 D-Alanine <=> ADP + Orthophosphate + D-Alanyl-D-alanine (R01150, EC 6.3.2.4). Catalysed by D-alanine-D-alanine ligase: ddlB (SSON_0100), ddlA (SSON_0356).
* D-Glutamine => D-Glutamate. D-Glutamine + H2O <=> D-Glutamate + Ammonia (R01579, EC 3.5.1.2). Catalysed by glutaminase: ybaS (SSON_0474), yneH (SSON_1604).
* D-Glutamate => UDP-N-acetylmuramoyl-L-alanyl-D-glutamate. ATP + UDP-N-acetylmuramoyl-L-alanine + D-Glutamate <=> ADP + Orthophosphate + UDP-N-acetylmuramoyl-L-alanyl-D-glutamate (R02783, EC 6.3.2.9). Catalysed by UDP-N-acetylmuramoylalanine--D-glutamate ligase: murD (SSON_0096).
* N-Acetyl-D-glutamate <=> N-Acetyl-L-glutamate (R13097, EC 5.1.1.25). Catalysed by L-Ala-D/L-Glu epimerase / N-acetyl-D-glutamate racemase: ycjG (SSON_1813).
* L-Glutamate <=> D-Glutamate (R00260, EC 5.1.1.3). Catalysed by glutamate racemase: murI (SSON_4140).
* D-Serine <=> Pyruvate. D-Serine <=> Pyruvate + Ammonia (R00221, EC 4.3.1.18). Catalysed by D-serine dehydratase: dsdA (SSON_2457).
* D-Phenylalanine => Phenylpyruvate. D-Phenylalanine + H2O + Quinone <=> Phenylpyruvate + Ammonia + Hydroquinone (R01374, EC 1.4.5.1). Catalysed by D-amino-acid dehydrogenase: dadA (SSON_1181).
* D-Cysteine => Pyruvate. D-Cysteine + H2O <=> Hydrogen sulfide + Ammonia + Pyruvate (R01874, EC 4.4.1.15). Catalysed by D-cysteine desulfhydrase: yedO (SSON_1199).
* LL-2,6-Diaminoheptanedioate <=> meso-2,6-Diaminoheptanedioate (R02735, EC 5.1.1.7). Catalysed by diaminopimelate epimerase: dapF (SSON_3982).
* meso-2,6-Diaminoheptanedioate => L-Lysine. meso-2,6-Diaminoheptanedioate <=> L-Lysine + CO2 (R00451, EC 4.1.1.20). Catalysed by diaminopimelate decarboxylase: lysA (SSON_2998).

## Compounds on the reference map, across all species
Pyruvate; L-Glutamate; 2-Oxoglutarate; Oxaloacetate; Glycine; L-Alanine; L-Lysine; L-Aspartate; L-Arginine; L-Glutamine; L-Serine; L-Methionine; L-Ornithine; L-Phenylalanine; Acetaldehyde; L-Cysteine; D-Alanine; Putrescine; L-Histidine; L-Proline; Phenylpyruvate; L-Threonine; D-Glutamate; D-Aspartate; 5-Aminopentanoate; 2,5-Dioxopentanoate; D-Ornithine; N-Acetyl-L-glutamate; LL-2,6-Diaminoheptanedioate; meso-2,6-Diaminoheptanedioate; UDP-N-acetylmuramoyl-L-alanyl-D-glutamate; D-Lysine; D-Serine; D-Proline; D-Arginine; D-Cysteine; D-Glutamine; D-Threonine; D-Methionine; D-Alanyl-D-alanine; 5-Amino-2-oxopentanoic acid; Hydroxyproline; 4-Methylthio-2-oxobutanoic acid; Bacitracin; Cadaverine; D-Lombricine; 5-Oxo-D-proline; D-Phenylalanine; N-Phospho-D-lombricine; 6-Amino-2-oxohexanoate; 2-Amino-4-oxopentanoic acid; cis-4-Hydroxy-D-proline; 1-Pyrroline-2-carboxylate; 5-Guanidino-2-oxopentanoate; 5-D-Glutamyl-D-glutamyl-peptide; (2R,4S)-2,4-Diaminopentanoate; O-D-Alanyl-poly(ribitol phosphate); 1-Pyrroline-4-hydroxy-2-carboxylate; D-Alanyl-alanyl-poly(glycerolphosphate); (2R,5S)-2,5-Diaminohexanoate; N-Acetyl-D-phenylalanine; 2-Amino-5-oxohexanoate; Linatine; 2-Oxo-4-hydroxy-5-aminovalerate; Pyrrole-2-carboxylate; D-Histidine; Staphylopine; (2S)-2-Amino-4-{[(1R)-1-carboxy-2-(1H-imidazol-4-yl)ethyl]amino}butanoate; N-Acetyl-D-glutamate

The pathway described above: D-Amino acid metabolism - Shigella sonnei Ss046
KEGG pathway ssn00470
Class: Metabolism > Metabolism of other amino acids

## Related pathways
* Glycolysis / Gluconeogenesis; Citrate cycle (TCA cycle); Alanine, aspartate and glutamate metabolism; Glycine, serine and threonine metabolism; Cysteine and methionine metabolism; Lysine biosynthesis; Lysine degradation; Arginine and proline metabolism; Histidine metabolism; Phenylalanine metabolism; Peptidoglycan biosynthesis; Pyruvate metabolism
